A KEGG organism pathway
Organism: Streptomyces roseirectus (Prokaryotes > Bacteria > Actinomycetota > Streptomyces)
The steps and any description are KEGG's general ones. This genome's genes are matched to them by orthology.

Interactions and regulation (reference wiring, genes placed by orthology)
- Key: -> activation, -| inhibition, => induced expression, =| repressed expression, --- binding, -+- dissociation, ..> indirect effect, -/- lost interaction, ... state change.
- IAG44_29415 [iscS]/IAG44_11615 [iscS] -> IAG44_19240 [TST]/IAG44_09950 [TST]
- IAG44_19255 [moaD] group (IAG44_19255 [moaD], IAG44_22730 [moaD], IAG44_25550 [moaD], IAG44_36035 [moaD]) --- moeZ
- IAG44_19255 [moaD] group -> IAG44_13310 [MOCS2B]
- IAG44_29415 [iscS]/IAG44_11615 [iscS] -> moeZ

Genes
- IAG44_29415: aminotransferase class V-fold PLP-dependent enzyme [K04487; EC 2.8.1.7]
- IAG44_11615: cysteine desulfurase [K04487; EC 2.8.1.7]
- IAG44_19240: sulfurtransferase [K01011; EC 2.8.1.1, 2.8.1.2]
- IAG44_09950: sulfurtransferase [K01011; EC 2.8.1.1, 2.8.1.2]
- mnmA (IAG44_11605): tRNA 2-thiouridine(34) synthase MnmA [K00566; EC 2.8.1.13]
- IAG44_13310: molybdenum cofactor biosynthesis protein MoaE [K03635; EC 2.8.1.12]
- moaA (IAG44_31310): GTP 3',8-cyclase MoaA [K03639; EC 4.1.99.22]
- IAG44_19255: MoaD/ThiS family protein [K03636]
- IAG44_22730: MoaD/ThiS family protein [K03636]
- IAG44_25550: MoaD/ThiS family protein [K03636]
- IAG44_36035: MoaD/ThiS family protein [K03636]
- moeZ (IAG44_13435): adenylyltransferase/sulfurtransferase MoeZ [K21147; EC 2.7.7.80, 2.7.7.-, 2.8.1.11, 2.8.1.-]
- moaC (IAG44_23875): cyclic pyranopterin monophosphate synthase MoaC [K03637; EC 4.6.1.17]
- thiS (IAG44_29650): sulfur carrier protein ThiS [K03154]
- IAG44_25555: cysteine synthase [K21148; EC 2.5.1.113]
- IAG44_25545: M67 family metallopeptidase [K21140; EC 3.13.1.6]

The pathway described above: Sulfur relay system - Streptomyces roseirectus
KEGG pathway sroi04122
Class: Genetic Information Processing > Folding, sorting and degradation

Ubiquitin and ubiquitin-like proteins (Ubls) are signalling messengers that control many cellular functions, such as cell proliferation, apoptosis, and DNA repair. It is suggested that Ub-protein modification evolved from prokaryotic sulfurtransfer systems. Molybdenum cofactor (Moco) and thiamin are sulfur-containing cofactors whose biosynthesis includes a key sulfur transfer step that uses unique sulfur carrier proteins, MoaD and ThiS. Ubiquitin, MoaD, and ThiS are all structurally related proteins whose C-termini are activated through adenylation by homologous E1-like enzymes. s2T biosynthesis may share similar chemistry with Moco and thiamin synthesis. In Saccharomyces cerevisiae, Urm1 and Uba4 function as part of a ubl protein conjugation system, though they have sequence homology to bacterial sulfur-transfer enzymes and the ability to function in sulfur transfer.
